demethylmenaquinol-9 biosynthesis

Organism: Escherichia coli Nissle 1917
Source: ECOL316435-WGSCyc 22.0 (computationally predicted pathway/genome database)

Reaction steps:
1. all-trans-nonaprenyl diphosphate + 1,4-dihydroxy-2-naphthoate + H+ => demethylmenaquinol-9 + diphosphate + CO2 (EC 2.5.1.74; RXN-9204)
   enzyme: 1,4-dihydroxy-2-naphthoate octaprenyltransferase, encoded by GNBM-4126

Genes (1): GNBM-4126

Identifier: PWY-5851
Synonyms: demethylmenaquinone-9 biosynthesis
Pathway class: Demethylmenaquinol Biosynthesis
Linked pathways: demethylmenaquinol-9 -> menaquinol-9 biosynthesis; 1,4-dihydroxy-2-naphthoate -> 1,4-dihydroxy-2-naphthoate biosynthesis I
Evidence: computational
